A KEGG organism pathway
Organism: Dyadobacter chenhuakuii (Prokaryotes > Bacteria > Bacteroidota > Dyadobacter)
Projected from a reference pathway through KEGG orthologs, so not all of it need apply to this organism.

[Reaction sequence 1 (genes listed for only part of it)]
1. D-Glucose 1-phosphate => ADP-glucose. Reaction R00948. No gene is listed for this step.
2. ADP-glucose => Amylose. ADP-glucose + Amylose <=> ADP + Amylose (R02421, EC 2.4.1.21). Catalysed by starch synthase: NFI80_14400.
3. Amylose <=> Starch (R02110, EC 2.4.1.18). Catalysed by 1,4-alpha-glucan branching enzyme: glgB (NFI80_09145), NFI80_10140, glgB (NFI80_10445).
4. Starch => Maltodextrin. Starch + n H2O <=> (n+1) Maltodextrin (R11261, EC 3.2.1.68). Catalysed by isoamylase: glgX (NFI80_04705), glgX (NFI80_05085), glgX (NFI80_11355).
5. Maltodextrin <=> 1-alpha-D-[(1->4)-alpha-D-Glucosyl](n-1)-alpha-D-glucopyranoside. Reaction R01824. No gene is listed for this step.
6. 1-alpha-D-[(1->4)-alpha-D-Glucosyl](n-1)-alpha-D-glucopyranoside => alpha,alpha-Trehalose. 1-alpha-D-[(1->4)-alpha-D-Glucosyl](n-1)-alpha-D-glucopyranoside + H2O <=> alpha,alpha-Trehalose + Maltodextrin (R11256, EC 3.2.1.141). Catalysed by maltooligosyltrehalose trehalohydrolase: treZ (NFI80_05090).

[Reaction sequence 2 (genes listed for only part of it)]
1. D-Glucose 1-phosphate => UDP-glucose. UTP + D-Glucose 1-phosphate <=> Diphosphate + UDP-glucose (R00289, EC 2.7.7.9). Catalysed by UTP--glucose-1-phosphate uridylyltransferase: galU (NFI80_14050).
2. UDP-glucose => Amylose. UDP-glucose + Amylose <=> UDP + Amylose (R00292, EC 2.4.1.11). Catalysed by glycogen synthase: NFI80_18845.
3. From the substrate of step 1: D-Glucose 1-phosphate => ADP-glucose. Reaction R00948. No gene is listed for this step.
4. ADP-glucose => Amylose. Reaction R02421 (NFI80_14400), as in step 2 of reaction sequence 1.
5. Amylose => Starch. Reaction R02110 (glgB, NFI80_10140), as in step 3 of reaction sequence 1.

[Reaction sequence 3]
1. Starch => D-Glucose 1-phosphate. Starch + Orthophosphate <=> Amylose + D-Glucose 1-phosphate (R02111, EC 2.4.1.1). Catalysed by glycogen phosphorylase: glgP (NFI80_21375).
2. D-Glucose 1-phosphate <=> D-Glucose 6-phosphate (R08639, EC 5.4.2.2). Catalysed by phosphoglucomutase: NFI80_12530.

[Further reactions]
* D-Glucose => D-Glucose 6-phosphate. ATP + D-Glucose <=> ADP + D-Glucose 6-phosphate (R00299, EC 2.7.1.2). Catalysed by glucokinase: NFI80_01115, NFI80_17710.
* alpha,alpha-Trehalose => D-Glucose. alpha,alpha-Trehalose + H2O <=> 2 D-Glucose (R00010, EC 3.2.1.28). Catalysed by alpha,alpha-trehalase: treA (NFI80_24125).
* D-Glucose 6-phosphate <=> D-Fructose 6-phosphate (R00771, EC 5.3.1.9). Catalysed by glucose-6-phosphate isomerase: pgi (NFI80_04770).
* UDP-glucose + D-Glucose 6-phosphate => alpha,alpha'-Trehalose 6-phosphate. UDP-glucose + alpha-D-Glucose 6-phosphate <=> UDP + alpha,alpha'-Trehalose 6-phosphate (R02737, EC 2.4.1.15). Catalysed by trehalose 6-phosphate synthase/phosphatase: NFI80_06405.
* alpha,alpha'-Trehalose 6-phosphate => alpha,alpha-Trehalose. alpha,alpha'-Trehalose 6-phosphate + H2O <=> alpha,alpha-Trehalose + Orthophosphate (R02778, EC 3.1.3.12). Catalysed by trehalose 6-phosphate synthase/phosphatase: NFI80_06405.
* alpha-Maltose 1-phosphate => Amylose. alpha-Maltose 1-phosphate + Amylose(n) <=> Orthophosphate + Amylose(n+2) (R09994, EC 2.4.99.16). Catalysed by starch synthase (maltosyl-transferring): NFI80_10435.
* Cellobiose => D-Glucose. Cellobiose + H2O <=> 2 D-Glucose (R00306, EC 3.2.1.21). Catalysed by beta-glucosidase: NFI80_12860.
* Cellulose => Cellodextrin. Cellulose + H2O <=> Cellulose + Cellodextrin (R11307, EC 3.2.1.4). Catalysed by endoglucanase: NFI80_09810, NFI80_10690.
* Cellodextrin => Cellobiose + D-Glucose. Cellodextrin + (n-2) H2O <=> (n-2) D-Glucose + Cellobiose (R02887, EC 3.2.1.21). Catalysed by beta-glucosidase: NFI80_12860.
* Cellodextrin <=> Cellobiose (R11308, EC 3.2.1.4). Catalysed by endoglucanase: NFI80_09810, NFI80_10690.
* ADP-glucose => D-Glucose 1-phosphate. ADP-glucose + H2O <=> AMP + D-Glucose 1-phosphate (R00951, EC 3.6.1.21). Catalysed by ADP-sugar diphosphatase: NFI80_09135.
* Starch <=> Dextrin + Maltose (R02112, EC 3.2.1.1). Catalysed by alpha-amylase: NFI80_03290, NFI80_07565; maltose alpha-D-glucosyltransferase / alpha-amylase: NFI80_04235, NFI80_09625, treS (NFI80_10440).
* Maltose => D-Glucose. Maltose + H2O <=> 2 D-Glucose (R00028, EC 3.2.1.20). Catalysed by alpha-glucosidase: NFI80_02830.
* Maltose <=> alpha,alpha-Trehalose (R01557, EC 5.4.99.16). Catalysed by maltose alpha-D-glucosyltransferase / alpha-amylase: NFI80_04235, NFI80_09625, treS.
* Maltodextrin => Maltose. Maltodextrin + H2O <=> Maltose (R11262, EC 3.2.1.1). Catalysed by alpha-amylase: NFI80_03290, NFI80_07565; maltose alpha-D-glucosyltransferase / alpha-amylase: NFI80_04235, NFI80_09625, treS.
* Sucrose => D-Glucose + D-Fructose. Sucrose + H2O <=> D-Fructose + D-Glucose (R00801, EC 3.2.1.20). Catalysed by alpha-glucosidase: NFI80_02830.
* D-Fructose => D-Fructose 6-phosphate. ATP + D-Fructose <=> ADP + D-Fructose 6-phosphate (R00760, EC 2.7.1.4). Catalysed by fructokinase: NFI80_10545, NFI80_11050.
* beta-D-Glucoside => D-Glucose. beta-D-Glucoside + H2O <=> D-Glucose + ROH (R03527, EC 3.2.1.21). Catalysed by beta-glucosidase: NFI80_12860.

[Compounds on the reference map, across all species]
UDP-glucose; D-Glucose; D-Fructose 6-phosphate; Sucrose; D-Glucose 6-phosphate; D-Fructose; D-Glucose 1-phosphate; Cellobiose; Maltose; Isomaltose; Starch; Dextran; GDP-glucose; ADP-glucose; CDP-glucose; beta-D-Glucose 1-phosphate; alpha,alpha'-Trehalose 6-phosphate; Amylose; Dextrin; Cellulose; beta-D-Glucoside; 1,3-beta-D-Glucan; Cyclomaltodextrin; alpha,alpha-Trehalose; alpha-D-Glucose 1,6-bisphosphate; Levanbiose; Cellodextrin; Maltodextrin; Sucrose 6'-phosphate; Maltose 6'-phosphate; (2,1-beta-D-Fructosyl)n; 6-Phospho-beta-D-glucosyl-(1,4)-D-glucose; 3-Ketosucrose; Levan; 1-alpha-D-[(1->4)-alpha-D-Glucosyl](n-1)-alpha-D-glucopyranoside; Sucrose 6-phosphate; alpha-Maltose 1-phosphate

The pathway described above: Starch and sucrose metabolism - Dyadobacter chenhuakuii
KEGG pathway dyc00500
Class: Metabolism > Carbohydrate metabolism

[Related pathways]
* Glycolysis / Gluconeogenesis; Amino sugar and nucleotide sugar metabolism
